# evm.TU.supercontig_6.10 targets

Organism: Carica papaya
Source: PlantRegMap
Method: promoter scan with the factor's binding motif, no further support

Genes with the motif in their promoter (115):
evm.TU.contig_31346 evm.TU.contig_32926 evm.TU.contig_33243 evm.TU.contig_38439 evm.TU.contig_39081 evm.TU.contig_40955 evm.TU.supercontig_1.397 evm.TU.supercontig_10.142 evm.TU.supercontig_10.143 evm.TU.supercontig_10.194 evm.TU.supercontig_10.227 evm.TU.supercontig_100.23 evm.TU.supercontig_1047.1 evm.TU.supercontig_106.32 evm.TU.supercontig_109.47 evm.TU.supercontig_11.176 evm.TU.supercontig_110.33 evm.TU.supercontig_1118.1 evm.TU.supercontig_114.40 evm.TU.supercontig_12.20 evm.TU.supercontig_120.48 evm.TU.supercontig_13.77 evm.TU.supercontig_1395.1 evm.TU.supercontig_14.34 evm.TU.supercontig_15.81
evm.TU.supercontig_150.3 evm.TU.supercontig_155.9 evm.TU.supercontig_16.100 evm.TU.supercontig_16.20 evm.TU.supercontig_162.43 evm.TU.supercontig_17.20 evm.TU.supercontig_178.13 evm.TU.supercontig_18.143 evm.TU.supercontig_18.34 evm.TU.supercontig_18.75 evm.TU.supercontig_195.26 evm.TU.supercontig_195.27 evm.TU.supercontig_195.28 evm.TU.supercontig_2.132 evm.TU.supercontig_2.55 evm.TU.supercontig_209.22 evm.TU.supercontig_21.122 evm.TU.supercontig_21.162 evm.TU.supercontig_214.16 evm.TU.supercontig_22.29 evm.TU.supercontig_22.76 evm.TU.supercontig_229.12 evm.TU.supercontig_229.14 evm.TU.supercontig_2447.1 evm.TU.supercontig_25.107
evm.TU.supercontig_260.3 evm.TU.supercontig_2704.1 evm.TU.supercontig_29.69 evm.TU.supercontig_29.70 evm.TU.supercontig_3.4 evm.TU.supercontig_301.8 evm.TU.supercontig_3102.2 evm.TU.supercontig_32.159 evm.TU.supercontig_32.160 evm.TU.supercontig_32.2 evm.TU.supercontig_3248.1 evm.TU.supercontig_34.110 evm.TU.supercontig_35.51 evm.TU.supercontig_37.135 evm.TU.supercontig_38.43 evm.TU.supercontig_38.91 evm.TU.supercontig_3815.2 evm.TU.supercontig_3838.1 evm.TU.supercontig_39.35 evm.TU.supercontig_4.118 evm.TU.supercontig_4.14 evm.TU.supercontig_41.50 evm.TU.supercontig_41.88 evm.TU.supercontig_46.45 evm.TU.supercontig_475.2
evm.TU.supercontig_48.227 evm.TU.supercontig_50.123 evm.TU.supercontig_503.1 evm.TU.supercontig_51.110 evm.TU.supercontig_52.148 evm.TU.supercontig_52.171 evm.TU.supercontig_53.133 evm.TU.supercontig_55.179 evm.TU.supercontig_56.85 evm.TU.supercontig_59.105 evm.TU.supercontig_59.118 evm.TU.supercontig_6.350 evm.TU.supercontig_62.144 evm.TU.supercontig_628.6 evm.TU.supercontig_7.225 evm.TU.supercontig_7.6 evm.TU.supercontig_70.29 evm.TU.supercontig_70.44 evm.TU.supercontig_73.44 evm.TU.supercontig_77.54 evm.TU.supercontig_787.3 evm.TU.supercontig_789.2 evm.TU.supercontig_791.1 evm.TU.supercontig_795.1 evm.TU.supercontig_8.120
evm.TU.supercontig_8.298 evm.TU.supercontig_814.1 evm.TU.supercontig_829.5 evm.TU.supercontig_83.64 evm.TU.supercontig_9.293 evm.TU.supercontig_9.330 evm.TU.supercontig_9.34 evm.TU.supercontig_970.2 gevm.TU.contig_26337.4 gevm.TU.contig_26548.5 gevm.TU.contig_26951.1 gevm.TU.contig_31071.4 gevm.TU.contig_31116.2 gevm.TU.contig_33497.2 gevm.TU.contig_36505.2
